Oxidoreductases: acting on the CH-NH2 group of donors (EC 1.4) in the metabolic network seed_Opt85962_1 of Helicobacter pylori (strain ATCC 700392 / 26695) (Campylobacter pylori)

- L-Glutamate:NADP+ oxidoreductase (deaminating) (rxn00184): NADP(+) + L-glutamate + H2O <=> 2-oxoglutarate + NADPH + H(+) + NH4(+) [cytoplasm]. Genes: peg.376. EC 1.4.1.4, 1.4.1.3
- D-Amino acid dehydrogenase (rxn08291): D-alanine + FAD + H2O <=> FADH2 + 2 H(+) + pyruvate + NH4(+) [cytoplasm]. Genes: peg.932. EC 1.4.99.1
- L-Alanine:NAD+ oxidoreductase (deaminating) (rxn00278): L-alanine + NAD(+) + H2O <=> NADH + H(+) + pyruvate + NH4(+) [cytoplasm]. Genes: peg.1385. EC 1.4.1.1
- L-aspartate:oxygen oxidoreductase (rxn00338): L-aspartate + O2 => Iminoaspartate + H2O2 [cytoplasm]. EC 1.4.3.16
